ABC transporters - Aeromonas caviae
KEGG pathway acav02010
Organism: Aeromonas caviae (Prokaryotes > Bacteria > other Gammaproteobacteria > Aeromonas)
Derived from the reference map by orthology, which does not show that the pathway is active here.
Only part of this genome's gene assignments is listed here.
Class: Environmental Information Processing > Membrane transport

[Interactions and regulation (reference wiring, genes placed by orthology)]
* Sulfate/Thiosulfate is linked to the complex of VI35_17585 [cysA] + cysW + VI35_13955 [cysP] (relation type not given).
* Orthophosphate is linked to the complex of VI35_13490 [pstB] + pstA + VI35_15200 [pstS] (relation type not given).
* Nitrate/Nitrite/Cyanate is linked to VI35_04485 [nrtB] (relation type not given).
* Taurine is linked to the complex of tauB + VI35_14105 [tauC] + VI35_14095 [tauA] (relation type not given).
* L-Arginine is linked to the complex of VI35_18010 [artP] + VI35_18000 [artQ] + artM + VI35_18005 [artI] (relation type not given).
* Thiamine is linked to thiQ (relation type not given).
* Fe3+ is linked to the complex of VI35_09505 [afuC]/VI35_18025 [afuC] + VI35_09500 [afuB]/VI35_18030 [afuB] + VI35_09510 [afuA]/VI35_18035 [afuA] (relation type not given).
* Molybdate is linked to modB (relation type not given).
* L-Cystine is linked to the complex of VI35_13025 [tcyC] + VI35_13030 [tcyB] + VI35_13035 [tcyA] (relation type not given).
* L-Amino acid is linked to the complex of VI35_15125 [aapP] + VI35_15135 [aapQ] (relation type not given).
* Lipoprotein is linked to the complex of lolD + VI35_09875 [lolC_E_F]/VI35_09885 [lolC_E_F] (relation type not given).
* Putrescine is linked to the complex of VI35_00785 [potI] + VI35_00775 [potG] + VI35_00765 [potF]/VI35_00770 [potF]/VI35_01450 [potF] + VI35_00780 [potH] (relation type not given).
* L-Arginine/L-Ornithine is linked to the complex of VI35_07310 [aotP] + VI35_07320 [aotQ] + VI35_07325 [aotM] + VI35_07295 [aotJ]/VI35_07315 [aotJ]/VI35_09315 [aotJ] (relation type not given).
* S-Methyl-L-cysteine is linked to the complex of VI35_21230 [yxeO] + VI35_21235 [yxeN] + VI35_21240 [yxeM] (relation type not given).
* Lipopolysaccharide is linked to the complex of lptB + VI35_18385 [lptG] + lptF (relation type not given).
* Heme is linked to VI35_06030 [ccmC] (relation type not given).
* Maltose/Maltodextrin is linked to the complex of VI35_09240 [malK] + VI35_07225 [malG] + VI35_07220 [malF] + VI35_07215 [malE] (relation type not given).
* Betaine/Choline/L-Proline is linked to the complex of VI35_04555 [proV] + VI35_04560 [proW] + VI35_04565 [proX] (relation type not given).
* Galactose oligosaccharide/Cyclomaltodextrin/Maltodextrin is linked to the complex of VI35_09240 [malK] + VI35_09255 [ganQ] + VI35_09250 [ganP] + VI35_09245 [cycB] (relation type not given).
* L-Valine/L-Leucine/L-Isoleucine is linked to the complex of livF + livG + VI35_20855 [livH] + VI35_20850 [livK] (relation type not given).
* Mannitol/D-Sorbitol is linked to VI35_09240 [malK] (relation type not given).
* D-Methionine is linked to the complex of metN/VI35_05195 [metN] + VI35_16635 [metI] + metQ/VI35_05190 [metQ]/VI35_12815 [metQ] (relation type not given).
* Oligopeptide is linked to the complex of VI35_07675 [oppF] + oppD + VI35_07665 [oppC] + VI35_07660 [oppB] + VI35_07655 [oppA] group (VI35_07655 [oppA], VI35_09855 [oppA], VI35_13690 [oppA], VI35_17440 [oppA]) (relation type not given).
* alpha,alpha-Trehalose/Maltose is linked to VI35_09240 [malK] (relation type not given).
* Phospholipid is linked to the complex of VI35_01800 [mlaF] + VI35_01795 [mlaE] + VI35_01785 [mlaC] + mlaD + VI35_01780 [mlaB] (relation type not given).
* Vitamin B12 is linked to VI35_07485 [btuF] (relation type not given).
* Coelichelin/Fe-enterobactin is linked to the complex of VI35_08710 [fagD] + VI35_08730 [fepD] + VI35_08720 [fepC] + VI35_08725 [fepG] (relation type not given).
* Fe(III)hydroxamate is linked to the complex of VI35_21195 [fhuD] + VI35_21190 [fhuC] (relation type not given).
* D-Glucose/D-Mannose is linked to VI35_20700 [gtsA] (relation type not given).
* Adenosine/Inosine/Uridine is linked to the complex of VI35_20305 [bmpA] + VI35_20320 [nupC] + VI35_20310 [nupA] + VI35_20315 [nupB] (relation type not given).
* Zinc cation is linked to the complex of VI35_18545 [znuC] + VI35_18550 [znuB] + VI35_18540 [znuA] (relation type not given).
* L-Arabinose is linked to the complex of araG + araH + VI35_09350 [araF] (relation type not given).
* Methyl beta-D-galactoside is linked to the complex of VI35_00985 [mglA] + VI35_00990 [mglC] + VI35_00980 [mglB] (relation type not given).
* AI-2/D-Ribose/D-Xylose is linked to the complex of VI35_11040 [rbsA] + VI35_11045 [rbsC] + VI35_11050 [rbsB] (relation type not given).
* D-Galactofuranose is linked to the complex of VI35_10085 [ytfQ] + VI35_10080 [ytfR] + VI35_10070 [ytfT] (relation type not given).

[Genes]
* livG (VI35_20865): ABC transporter ATP-binding protein [K01995]
* livF (VI35_20870): ABC transporter ATP-binding protein [K01996]
* VI35_20855: high-affinity branched-chain amino acid ABC transporter permease LivH [K01997]
* VI35_20850: branched-chain amino acid ABC transporter substrate-binding protein [K01999]
* VI35_04555: proline/glycine betaine ABC transporter ATP-binding protein ProV [K02000; EC 7.6.2.9]
* VI35_04560: proline/glycine betaine ABC transporter permease ProW [K02001]
* VI35_04565: proline/glycine betaine ABC transporter substrate-binding protein ProX [K02002]
* VI35_09505: putative 2-aminoethylphosphonate ABC transporter ATP-binding protein [K02010; EC 7.2.2.7]
* VI35_18025: ABC transporter ATP-binding protein [K02010; EC 7.2.2.7]
* VI35_09500: putative 2-aminoethylphosphonate ABC transporter permease subunit [K02011]
* VI35_18030: iron ABC transporter permease [K02011]
* VI35_09510: putative 2-aminoethylphosphonate ABC transporter substrate-binding protein [K02012]
* VI35_18035: iron ABC transporter substrate-binding protein [K02012]
* modB (VI35_06870): molybdate ABC transporter permease subunit [K02018]
* VI35_13490: phosphate ABC transporter ATP-binding protein [K02036; EC 7.3.2.1]
* pstA (VI35_13495): phosphate ABC transporter, permease protein PstA [K02038]
* VI35_15200: phosphate-binding protein [K02040]
* VI35_17585: sulfate ABC transporter ATP-binding protein [K02045; EC 7.3.2.3]
* cysW (VI35_17590): sulfate ABC transporter permease subunit CysW [K02047]
* VI35_13955: sulfate ABC transporter substrate-binding protein [K02048]
* thiQ (VI35_16830): thiamine ABC transporter ATP-binding protein [K02062; EC 7.6.2.15]
* VI35_01800: phospholipid ABC transporter ATP-binding protein MlaF [K02065]
* VI35_01795: ABC transporter permease [K02066]
* mlaD (VI35_01790): outer membrane lipid asymmetry maintenance protein MlaD [K02067]
* VI35_05195: ABC transporter [K02071]
* metN (VI35_16630): D-methionine ABC transporter, ATP-binding protein [K02071]
* VI35_16635: ABC transporter permease [K02072]
* VI35_05190: metal ABC transporter substrate-binding protein [K02073]
* VI35_12815: hypothetical protein [K02073]
* metQ (VI35_16640): methionine ABC transporter substrate-binding protein MetQ [K02073]
* VI35_06030: heme ABC transporter permease [K02195]
* ccmD (VI35_06035): heme exporter protein CcmD [K02196]
* VI35_13035: amino acid ABC transporter substrate-binding protein [K02424]
* VI35_04170: ABC transporter ATP-binding protein [K05674]
* VI35_16915: hypothetical protein [K05685; EC 7.6.2.-]
* VI35_21185: multidrug ABC transporter permease/ATP-binding protein [K06159]
* VI35_11035: D-ribose pyranase [K06726; EC 5.4.99.62]
* VI35_07485: cobalamin-binding protein [K06858]
* lptB (VI35_01825): ABC transporter ATP-binding protein [K06861; EC 7.5.2.5]
* lptF (VI35_18390): LPS export ABC transporter permease LptF [K07091]
* VI35_01780: STAS domain-containing protein [K07122]
* VI35_01785: phospholipid-binding protein MlaC [K07323]
* VI35_20305: BMP family ABC transporter substrate-binding protein [K07335]
* VI35_09875: lipoprotein-releasing system transmembrane subunit LolC [K09808]
* VI35_09885: lipoprotein-releasing system transmembrane subunit LolE [K09808]
* lolD (VI35_09880): lipoprotein-releasing system ATP-binding protein LolD [K09810; EC 7.6.2.-]
* VI35_19555: cell division protein FtsX [K09811]
* ftsE (VI35_19560): cell division ATP-binding protein FtsE [K09812]
* VI35_18540: zinc ABC transporter substrate-binding protein [K09815]
* VI35_18550: zinc ABC transporter permease [K09816]
* VI35_18545: zinc ABC transporter ATP-binding protein ZnuC [K09817; EC 7.2.2.20]
* VI35_15135: amino acid ABC transporter permease [K09970]
* VI35_15125: amino acid ABC transporter ATP-binding protein [K09972; EC 7.4.2.1]
* VI35_18005: arginine ABC transporter substrate-binding protein [K09997]
* artM (VI35_17995): arginine transporter permease subunit ArtM [K09998]
* VI35_18000: ABC transporter [K09999]
* VI35_18010: arginine ABC transporter ATP-binding protein ArtP [K10000; EC 7.4.2.1]
* VI35_13030: amino acid ABC transporter permease [K10009]
* VI35_13025: amino acid ABC transporter ATP-binding protein [K10010; EC 7.4.2.1]
* VI35_07295: ABC transporter substrate-binding protein [K10022]
* VI35_07315: ABC transporter substrate-binding protein [K10022]
* VI35_09315: ABC transporter substrate-binding protein [K10022]
* VI35_07325: amino acid ABC transporter permease [K10023]
* VI35_07320: ABC transporter [K10024]
* VI35_07310: histidine/lysine/arginine/ornithine ABC transporter ATP-binding protein HisP [K10025; EC 7.4.2.1]
* VI35_07215: maltose/maltodextrin ABC transporter substrate-binding protein MalE [K10108]
* VI35_07220: maltose ABC transporter permease MalF [K10109]
* VI35_07225: maltose ABC transporter permease MalG [K10110]
* VI35_09240: ABC transporter ATP-binding protein [K10111; EC 7.5.2.-]
* VI35_11050: ribose ABC transporter substrate-binding protein RbsB [K10439]
* VI35_11045: ribose ABC transporter permease [K10440]
* VI35_11040: ribose ABC transporter ATP-binding protein RbsA [K10441; EC 7.5.2.7]
* VI35_09350: arabinose ABC transporter substrate-binding protein [K10537]
* araH (VI35_09360): L-arabinose ABC transporter permease AraH [K10538]
* araG (VI35_09355): L-arabinose ABC transporter ATP-binding protein AraG [K10539; EC 7.5.2.12]
* VI35_00980: galactose/glucose ABC transporter substrate-binding protein MglB [K10540]
* VI35_00990: galactose/methyl galactoside ABC transporter permease MglC [K10541]
* VI35_00985: galactose/methyl galactoside ABC transporter ATP-binding protein MglA [K10542; EC 7.5.2.11]
* VI35_10080: sugar ABC transporter ATP-binding protein [K10820; EC 7.5.2.9]
* VI35_07675: oligopeptide ABC transporter ATP-binding protein OppF [K10823]
* VI35_21190: iron-hydroxamate transporter ATP-binding subunit [K10829; EC 7.2.2.16]
* tauB (VI35_14100): taurine transporter ATP-binding subunit [K10831; EC 7.6.2.7]
* VI35_00765: polyamine ABC transporter substrate-binding protein [K11073]
* VI35_00770: spermidine/putrescine ABC transporter substrate-binding protein PotF [K11073]
* VI35_01450: ABC transporter substrate-binding protein [K11073]
* VI35_00785: putrescine ABC transporter permease PotI [K11074]
* VI35_00780: putrescine ABC transporter permease [K11075]
* VI35_00775: polyamine ABC transporter ATP-binding protein [K11076; EC 7.6.2.16]
* VI35_13350: lipid A ABC transporter ATP-binding protein/permease MsbA [K11085; EC 7.5.2.6]
* VI35_18385: LPS export ABC transporter permease LptG [K11720]
* VI35_13005: type I secretion system permease/ATPase [K12541]
* VI35_15990: ABC transporter ATP-binding protein [K12541]
* VI35_04390: ABC transporter substrate-binding protein [K13893]
* VI35_13720: ABC transporter substrate-binding protein [K13893]
* VI35_04380: peptide ABC transporter permease [K13894]
* VI35_04385: peptide ABC transporter permease [K13895]
* VI35_14095: taurine ABC transporter substrate-binding protein [K15551]
* VI35_14105: taurine transporter subunit [K15552]
* VI35_04485: ABC transporter permease [K15577]
* VI35_07655: oligopeptide ABC transporter substrate-binding protein OppA [K15580]
* VI35_09855: peptide ABC transporter substrate-binding protein [K15580]
* VI35_13690: peptide ABC transporter substrate-binding protein [K15580]
* VI35_17440: oligopeptide ABC transporter substrate-binding protein OppA [K15580]
* VI35_07660: oligopeptide ABC transporter permease OppB [K15581]
* VI35_07665: oligopeptide ABC transporter permease OppC [K15582]
* oppD (VI35_07670): oligopeptide ABC transporter ATP-binding protein OppD [K15583]
* VI35_09245: cyclodextrin-binding protein [K15770]
* VI35_09250: sugar ABC transporter permease [K15771]
* VI35_09255: sugar ABC transporter permease [K15772]
* VI35_14660: thiol reductant ABC exporter subunit CydC [K16012]
* VI35_21240: amino acid ABC transporter substrate-binding protein [K16961]
* VI35_21235: amino acid ABC transporter permease [K16962]
* VI35_21230: amino acid ABC transporter ATP-binding protein [K16963]
* VI35_20700: carbohydrate ABC transporter substrate-binding protein [K17315]
* VI35_09695: peptide ABC transporter substrate-binding protein SapA [K19226]
* VI35_09685: antimicrobial peptide ABC transporter permease SapC [K19228]
* VI35_09680: ABC transporter ATP-binding protein [K19229]
* VI35_09675: ABC transporter ATP-binding protein [K19230]
* VI35_17605: sulfate ABC transporter substrate-binding protein [K23163]
* VI35_08730: iron ABC transporter permease [K23186]
* VI35_08725: iron ABC transporter permease [K23187]
* VI35_08720: ABC transporter ATP-binding protein [K23188; EC 7.2.2.17, 7.2.2.-]
* VI35_21195: ABC transporter substrate-binding protein [K23227]
* VI35_10085: sugar ABC transporter substrate-binding protein [K23508]
* VI35_10070: sugar ABC transporter permease YjfF [K23509]
* VI35_20315: ABC transporter permease [K23535]
* VI35_20320: ABC transporter permease [K23536]
* VI35_20310: ABC transporter ATP-binding protein [K23537]
* VI35_08710: iron-siderophore ABC transporter substrate-binding protein [K25286]
